Glycerol degradation via glycerol kinase pathway in Clostridium estertheticum

Class: Polyol metabolism. Proteins placed by automatic annotation (unreviewed entries).

Sub-pathway: sn-glycerol 3-phosphate from glycerol
Step 1 of 1: glycerol kinase (EC 2.7.1.30). Genes: glpK (A7L45_06605, A0A1J0GFL0), glpK (A7L45_10525, A0A1J0GGM6)
  glycerol + ATP = sn-glycerol 3-phosphate + ADP + H(+) [RHEA:21644]
